MapMan bin: Solute transport > carrier-mediated transport > potassium/sodium cation transporter (HKT)
Species: Setaria italica
Database: MapMan bin assignment (PLAZA 5.0)
Identifier: 24.2.19
Parent bin: Solute transport > carrier-mediated transport

Genes assigned to this bin (7):
Seita.1G068700, Seita.4G241600, Seita.4G241700, Seita.5G024400, Seita.5G192900, Seita.7G230400, Seita.7G230500
